EMBL GEMs Roseovarius nubinhibens ISM: Pyruvate metabolism
Organism: Roseovarius nubinhibens ISM
10 reactions and 12 genes.
The model file names no subsystems; reactions are grouped by the subsystem or pathway that their identifiers have in BiGG, VMH, KEGG or MetaCyc, so a group may be only a fragment of its pathway.

- Acetate + ATP <=> Acetyl phosphate + ADP in the cytosol. Acetate kinase (EC 2.7.2.15), no gene assigned.
- Acetyl-CoA + Phosphate <=> Acetyl phosphate + CoA in the cytosol. Phosphotransacetylase (EC 2.3.1.8), encoded by WP_009814148.1.
- Acetate + ATP + CoA => Acetyl-CoA + AMP + Diphosphate in the cytosol. Acetyl-CoA synthetase (EC 6.2.1.1), encoded by WP_009812279.1 or WP_009814857.1 or (WP_009814857.1 and WP_009815147.1).
- Acetaldehyde + CoA + NAD+ <=> Acetyl-CoA + H+ + NADH in the cytosol. Acetaldehyde dehydrogenase (acetylating) (EC 1.2.1.10), encoded by WP_040618398.1.
- Acetyl-CoA + 2 H+ + 2 NADH => CoA + Ethanol + 2 NAD+ in the cytosol. Acetaldehyde dehydrogenase, encoded by WP_040618398.1.
- Ethanol + NAD+ <=> Acetaldehyde + H+ + NADH in the cytosol. Alcohol dehydrogenase (ethanol) (EC 1.1.1.71), encoded by WP_009812063.1 or WP_009812489.1 or WP_009813017.1 or WP_009813995.1 or WP_009814292.1 or WP_009814828.1 or WP_040618398.1.
- Acetaldehyde + H+ + NADH => Ethanol + NAD+ in the cytosol. Alcohol dehydrogenase  reverse rxn  acetaldehyde   ethanol (EC 1.1.1.71), encoded by WP_009813995.1 or WP_009814292.1 or WP_009814828.1 or WP_040618398.1.
- L-Lactate <=> D-Lactate in the cytosol. Lactate racemase (EC 5.1.2.1), no gene assigned.
- Reduced glutathione + D-Lactaldehyde + NAD+ <=> H+ + (R)-S-Lactoylglutathione + NADH in the cytosol. D-Lactaldehyde NAD+ oxidoreductase (glutathione-formylating), encoded by WP_009812489.1.
- H+ + Pyruvate => Acetaldehyde + CO2 in the cytosol. Pyruvate decarboxylase (EC 4.1.1.1), encoded by WP_009812194.1.